Organism: Oryza sativa Kitaake
Source: MapMan bin assignment (PLAZA 5.0)

Heavy metal (16):
OsKitaake12g183400, OsKitaake03g137900, OsKitaake01g071500, OsKitaake12g181800, OsKitaake12g183300, OsKitaake12g183500, OsKitaake01g491600, OsKitaake05g067800, OsKitaake01g033700, OsKitaake12g181700, OsKitaake11g242800, OsKitaake12g181600, OsKitaake12g181400, OsKitaake01g034300, OsKitaake10g177600, OsKitaake12g183600

Arsenic (13):
OsKitaake02g002000, OsKitaake02g046100, OsKitaake03g007600, OsKitaake03g134200, OsKitaake03g134300, OsKitaake03g134400, OsKitaake04g055000, OsKitaake04g264900, OsKitaake05g162000, OsKitaake06g000800, OsKitaake06g288600, OsKitaake10g179800, OsKitaake12g110700

MapMan bin: External stimuli response > toxic compounds
Identifier: 26.7
Parent bin: External stimuli response
Child terms with annotated genes: External stimuli response > toxic compounds > heavy metal (16); External stimuli response > toxic compounds > arsenic (13)
